A KEGG organism pathway
Organism: Cercocebus atys (sooty mangabey) (Eukaryotes > Animals > Mammals > Primates)
Projected from a reference pathway through KEGG orthologs, so not all of it need apply to this organism.

Interactions and regulation (reference wiring, genes placed by orthology)
  CD80/CD86 activates CD28 and CTLA4.
  VEGFA activates FLT1.
  ANGPT1 binds TEK.
  105574087 [MHC2] group (105574087 [MHC2], 105574103 [MHC2], 105575000 [MHC2], 105575001 [MHC2], 105575002 [MHC2], 105575005 [MHC2], 105575006 [MHC2], 105575013 [MHC2], 105575014 [MHC2], 105575015 [MHC2], 105575603 [MHC2], 105575604 [MHC2], 105575605 [MHC2], 105575607 [MHC2], 105576724 [MHC2], 105576725 [MHC2], 105576726 [MHC2], 105583891 [MHC2], 105585184 [MHC2], 105589122 [MHC2], 105590469 [MHC2], 105593589 [MHC2], 105600305 [MHC2], 105600307 [MHC2]) activates 105593887 [TRAV] group (105593887 [TRAV], 105584618 [TRBV], 105584628 [TRBV], 105589715 [TRBV]).
  ITGAL/ITGB2 binds ICAM1.
  TLR2/TLR4 indirectly activates JUN/FOS.
  TNFSF11 activates TNFRSF11A.

Genes
  105574805: LOW QUALITY PROTEIN: putative cathepsin L-like protein 6 [K01365; EC 3.4.22.15]
  CTSL (105584265): cathepsin L1 [K01365; EC 3.4.22.15]
  105584266: LOW QUALITY PROTEIN: putative inactive cathepsin L-like protein CTSL3P [K01365; EC 3.4.22.15]
  CTSK (105590201): cathepsin K [K01371; EC 3.4.22.38]
  MMP1 (105588779): interstitial collagenase [K01388; EC 3.4.24.7]
  MMP3 (105588770): stromelysin-1 [K01394; EC 3.4.24.17]
  ATP6V1H (105592136): V-type H+-transporting ATPase subunit H [K02144]
  ATP6V1A (105596281): V-type proton ATPase catalytic subunit A isoform X1 [K02145; EC 7.1.2.2]
  ATP6V0D2 (105572891): V-type H+-transporting ATPase subunit d [K02146]
  ATP6V0D1 (105586789): V-type H+-transporting ATPase subunit d [K02146]
  ATP6V1B1 (105576550): V-type H+-transporting ATPase subunit B [K02147]
  ATP6V1B2 (105579255): V-type H+-transporting ATPase subunit B [K02147]
  ATP6V1C2 (105578631): V-type H+-transporting ATPase subunit C [K02148]
  ATP6V1C1 (105586562): V-type H+-transporting ATPase subunit C [K02148]
  ATP6V1D (105582857): V-type H+-transporting ATPase subunit D [K02149]
  ATP6V1E2 (105590594): V-type H+-transporting ATPase subunit E [K02150]
  ATP6V1E1 (105591260): V-type H+-transporting ATPase subunit E [K02150]
  ATP6V1F (105598552): V-type H+-transporting ATPase subunit F [K02151]
  ATP6V1G2 (105573460): V-type H+-transporting ATPase subunit G [K02152]
  ATP6V1G3 (105575050): V-type H+-transporting ATPase subunit G [K02152]
  ATP6V1G1 (105600628): V-type H+-transporting ATPase subunit G [K02152]
  ATP6V0E1 (105581664): V-type H+-transporting ATPase subunit e [K02153]
  ATP6V0E2 (105584713): V-type H+-transporting ATPase subunit e [K02153]
  TCIRG1 (105577331): V-type H+-transporting ATPase subunit a [K02154]
  ATP6V0A1 (105579725): V-type H+-transporting ATPase subunit a [K02154]
  ATP6V0A4 (105589648): V-type H+-transporting ATPase subunit a [K02154]
  ATP6V0A2 (105591013): V-type H+-transporting ATPase subunit a [K02154]
  ATP6V0C (105573312): V-type H+-transporting ATPase 16kDa proteolipid subunit [K02155]
  105584484: V-type H+-transporting ATPase 16kDa proteolipid subunit [K02155]
  105591640: V-type H+-transporting ATPase 16kDa proteolipid subunit [K02155]
  TNF (105573465): tumor necrosis factor [K03156]
  LTB (105573459): lymphotoxin-beta isoform X1 [K03157]
  ATP6V0B (105594624): V-type H+-transporting ATPase 21kDa proteolipid subunit [K03661]
  ATP6AP1 (105579735): V-type H+-transporting ATPase S1 subunit [K03662]
  FOS (105590868): proto-oncogene c-Fos [K04379]
  IL1A (105591122): interleukin-1 alpha isoform X1 [K04383]
  JUN (105595973): transcription factor AP-1 [K04448]
  IL1B (105591123): interleukin-1 beta [K04519]
  IFNG (105600509): interferon gamma [K04687]
  FLT1 (105597064): vascular endothelial growth factor receptor 1 [K05096; EC 2.7.10.1]
  TEK (105591300): angiopoietin-1 receptor [K05121; EC 2.7.10.1]
  TNFRSF11A (105589999): tumor necrosis factor receptor superfamily member 11A isoform X1 [K05147]
  PTH (105595713): parathyroid hormone [K05261]
  IL6 (105595383): interleukin-6 isoform X1 [K05405]
  CCL3 (105589318): C-C motif chemokine 3 [K05408]
  CD80 (105589728): T-lymphocyte activation antigen CD80 isoform X1 [K05412]
  CD86 (105589768): T-lymphocyte activation antigen CD86 isoform X1 [K05413]
  IL11 (105582754): interleukin-11 isoform X1 [K05417]
  IL23A (105587299): interleukin-23 subunit alpha [K05426]
  CSF2 (105599730): granulocyte-macrophage colony-stimulating factor [K05427]
  VEGFA (105591224): vascular endothelial growth factor A isoform X1 [K05448]
  CSF1 (105594352): macrophage colony-stimulating factor 1 isoform X1 [K05453]
  ANGPT1 (105584496): angiopoietin-1 isoform X1 [K05465]
  TNFSF11 (105587810): tumor necrosis factor ligand superfamily member 11 isoform X1 [K05473]
  105582345: tumor necrosis factor ligand superfamily member 13 [K05475]
  TNFSF13B (105584897): tumor necrosis factor ligand superfamily member 13B isoform X1 [K05476]
  IL18 (105588688): interleukin-18 isoform X1 [K05482]
  IL17A (105590506): interleukin-17A [K05489]
  CXCL2 (105576876): C-X-C motif chemokine 2 [K05505]
  105576880: C-X-C motif chemokine 1/2/3 [K05505]
  CXCL1 (105596235): growth-regulated alpha protein [K05505]
  105596237: C-X-C motif chemokine 1/2/3 [K05505]
  105596241: C-X-C motif chemokine 1/2/3 [K05505]
  105576878: C-X-C motif chemokine 5/6 [K05506]
  CXCL6 (105596232): C-X-C motif chemokine 6 [K05506]
  105596240: C-X-C motif chemokine 5/6 [K05506]
  ITGAL (105599804): LOW QUALITY PROTEIN: integrin alpha-L [K05718]
  ITGB2 (105575545): integrin beta-2 isoform X1 [K06464]
  CD28 (105580070): T-cell-specific surface glycoprotein CD28 isoform X1 [K06470]
  ICAM1 (105601438): intercellular adhesion molecule 1 [K06490]
  CTLA4 (105580074): cytotoxic T-lymphocyte protein 4 isoform X1 [K06538]
  105574087: MHC class II antigen [K06752]
  105574103: MHC class II antigen [K06752]
  105575000: MHC class II antigen [K06752]
  105575001: MHC class II antigen [K06752]
  105575002: MHC class II antigen [K06752]
  105575005: MHC class II antigen [K06752]
  105575006: MHC class II antigen [K06752]
  105575013: MHC class II antigen [K06752]
  105575014: MHC class II antigen [K06752]
  105575015: MHC class II antigen [K06752]
  105575603: MHC class II antigen [K06752]
  105575604: MHC class II antigen [K06752]
  105575605: MHC class II antigen [K06752]
  105575607: MHC class II antigen [K06752]
  105576724: MHC class II antigen [K06752]
  105576725: MHC class II antigen [K06752]
  105576726: MHC class II antigen [K06752]
  105583891: MHC class II antigen [K06752]
  105585184: MHC class II antigen [K06752]
  105589122: MHC class II antigen [K06752]
  105590469: MHC class II antigen [K06752]
  105593589: MHC class II antigen [K06752]
  105600305: MHC class II antigen [K06752]
  105600307: MHC class II antigen [K06752]
  105574042: immunoglobulin heavy chain [K06856]
  105574050: immunoglobulin heavy chain [K06856]
  105574052: immunoglobulin heavy chain [K06856]
  105574060: immunoglobulin heavy chain [K06856]
  105574071: immunoglobulin heavy chain [K06856]
  105574077: immunoglobulin heavy chain [K06856]
  105574081: immunoglobulin heavy chain [K06856]
  105574082: immunoglobulin heavy chain [K06856]
  105574084: immunoglobulin heavy chain [K06856]
  105575920: immunoglobulin heavy chain [K06856]
  105575923: immunoglobulin heavy chain [K06856]
  105575925: immunoglobulin heavy chain [K06856]
  105576625: immunoglobulin heavy chain [K06856]
  105576626: immunoglobulin heavy chain [K06856]
  105577130: immunoglobulin heavy chain [K06856]
  105577139: immunoglobulin heavy chain [K06856]
  105577141: immunoglobulin heavy chain [K06856]
  105577142: immunoglobulin heavy chain [K06856]
  105577143: immunoglobulin heavy chain [K06856]
  105577144: immunoglobulin heavy chain [K06856]
  105577151: immunoglobulin heavy chain [K06856]
  105594283: immunoglobulin heavy chain [K06856]
  CXCL8 (105596231): interleukin-8 [K10030]
  CXCL12 (105571555): stromal cell-derived factor 1 isoform X1 [K10031]
  TLR2 (105580685): toll-like receptor 2 [K10159]
  TLR4 (105600415): toll-like receptor 4 isoform X1 [K10160]
  105593887: T cell receptor alpha chain V region [K10784]
  105584618: T-cell receptor beta chain V region [K10785]
  105584628: T-cell receptor beta chain V region [K10785]
  105589715: T-cell receptor beta chain V region [K10785]
  CCL5 (105589331): C-C motif chemokine 5 [K12499]
  TGFB1 (105598017): transforming growth factor beta-1 isoform X1 [K13375]
  TGFB2 (105577004): transforming growth factor beta-2 isoform X1 [K13376]
  TGFB3 (105590879): transforming growth factor beta-3 [K13377]
  ACP5 (105601493): tartrate-resistant acid phosphatase type 5 [K14379; EC 3.1.3.2]
  CCL2 (105589372): C-C motif chemokine 2 [K14624]
  CCL20 (105586959): C-C motif chemokine 20 isoform X1 [K14625]

The pathway described above: Rheumatoid arthritis - Cercocebus atys (sooty mangabey)
KEGG pathway caty05323
Class: Human Diseases > Immune disease
